Ribosome 50S subunit in Buttiauxella 3AFRM03

Genome GCF_003675305.1 (Gammaproteobacteria); 33 of 33 orthologous groups present.

- RplA, Ribosomal protein L1 (COG0081): D8682_RS14325 (WP_121814554.1, 234 aa)
- RplB, Ribosomal protein L2 (COG0090): D8682_RS17385 (WP_034499027.1, 273 aa)
- RplC, Ribosomal protein L3 (COG0087): D8682_RS17370 (WP_034461783.1, 209 aa)
- RplD, Ribosomal protein L4 (COG0088): D8682_RS17375 (WP_034461782.1, 201 aa)
- RplE, Ribosomal protein L5 (COG0094): D8682_RS17430 (WP_034461772.1, 179 aa)
- RplF, Ribosomal protein L6P/L9E (COG0097): D8682_RS17445 (WP_034461769.1, 177 aa)
- RplI, Ribosomal protein L9 (COG0359): D8682_RS13155 (WP_064515713.1, 150 aa)
- RplJ, Ribosomal protein L10 (COG0244): D8682_RS14320 (WP_034461803.1, 165 aa)
- RplK, Ribosomal protein L11 (COG0080): D8682_RS14330 (WP_064541401.1, 142 aa)
- RplL, Ribosomal protein L7/L12 (COG0222): D8682_RS14315 (WP_034461801.1, 121 aa)
- RplM, Ribosomal protein L13 (COG0102): D8682_RS17890 (WP_034459800.1, 142 aa)
- RplN, Ribosomal protein L14 (COG0093): D8682_RS17420 (WP_002438705.1, 123 aa)
- RplO, Ribosomal protein L15 (COG0200): D8682_RS17465 (WP_034461765.1, 144 aa)
- RplP, Ribosomal protein L16/L10AE (COG0197): D8682_RS17405 (WP_008927134.1, 136 aa)
- RplQ, Ribosomal protein L17 (COG0203): D8682_RS17500 (WP_034461760.1, 128 aa)
- RplR, Ribosomal protein L18 (COG0256): D8682_RS17450 (WP_034461768.1, 117 aa)
- RplS, Ribosomal protein L19 (COG0335): D8682_RS21115 (WP_034457314.1, 116 aa)
- RplT, Ribosomal protein L20 (COG0292): D8682_RS25440 (WP_000124850.1, 118 aa)
- RplU, Ribosomal protein L21 (COG0261): D8682_RS18070 (WP_064543133.1, 103 aa)
- RplV, Ribosomal protein L22 (COG0091): D8682_RS17395 (WP_034461779.1, 110 aa)
- RplW, Ribosomal protein L23 (COG0089): D8682_RS17380 (WP_034499029.1, 100 aa)
- RplX, Ribosomal protein L24 (COG0198): D8682_RS17425 (WP_034461774.1, 104 aa)
- RplY, Ribosomal protein L25 (general stress protein Ctc) (COG1825): D8682_RS23010 (WP_064544941.1, 94 aa)
- RpmA, Ribosomal protein L27 (COG0211): D8682_RS18075 (WP_024549632.1, 85 aa)
- RpmB, Ribosomal protein L28 (COG0227): D8682_RS15225 (WP_034461465.1, 78 aa)
- RpmC, Ribosomal protein L29 (COG0255): D8682_RS17410 (WP_008457158.1, 63 aa)
- RpmD, Ribosomal protein L30/L7E (COG1841): D8682_RS17460 (WP_004846568.1, 59 aa)
- RpmE, Ribosomal protein L31 (COG0254): D8682_RS14955 (WP_034500060.1, 71 aa)
- RpmF, Ribosomal protein L32 (COG0333): D8682_RS06575 (WP_034456167.1, 56 aa)
- RpmG, Ribosomal protein L33 (COG0267): D8682_RS15220 (WP_002208990.1, 55 aa)
- RpmH, Ribosomal protein L34 (COG0230): D8682_RS15655 (WP_003849659.1, 46 aa)
- RpmI, Ribosomal protein L35 (COG0291): D8682_RS25435 (WP_005968897.1, 65 aa)
- RpmJ, Ribosomal protein L36 (COG0257): D8682_RS10175 (WP_034458060.1, 46 aa), D8682_RS17475 (WP_000868187.1, 38 aa)
